Biosynthesis of the N-glycan precursor (dolichol lipid-linked oligosaccharide, LLO) and transfer to a nascent protein

Organism: Xenopus tropicalis
Source: Reactome R-XTR-446193; GO: dolichol-linked oligosaccharide biosynthetic process (GO:0006488)

Inferred computationally, by protein orthology, from the curated human pathway; names of forms and residue numbers follow that pathway's proteins.

Part of: Asparagine N-linked glycosylation
Child pathways:
- Synthesis of substrates in N-glycan biosythesis

Steps in order:

(1) Addition of the sixth mannose to the N-glycan precursor by ALG3
Inputs: DOLP-Man + glycan G00006
Outputs: glycan G10595 + DOLP
Takes place in: lumenal side of endoplasmic reticulum membrane
Catalysed by: ALG3 [endoplasmic reticulum membrane], alpha-1,3-mannosyltransferase activity (EC 2.4.1)
Where:
  DOLP-Man = dolichyl beta-D-mannosyl phosphate(1-)
  glycan G00006 = (alpha-D-mannosyl)4-beta-D-mannosyldiacetylchitobiosyldiphosphodolichol
  DOLP = dolichyl phosphate(2-)
PMID: 15840742, 12200473
Followed by: step 2

(2) Addition of the seventh mannose to the N-glycan precursor by ALG9
Inputs: DOLP-Man + glycan G10595
Outputs: (GlcNAc)2 (Man)7 (PP-Dol)1 + DOLP
Takes place in: lumenal side of endoplasmic reticulum membrane
Catalysed by: ALG9 [endoplasmic reticulum membrane], alpha-1,2-mannosyltransferase activity (EC 2.4.1)
Where:
  (GlcNAc)2 (Man)7 (PP-Dol)1 = alpha-Man-(1->2)-alpha-Man-(1->2)-alpha-Man-(1->3)-[alpha-Man-(1->2)-alpha-Man-(1->3)-alpha-Man-(1->6)]-beta-Man-(1->4)-beta-GlcNAc-(1->4)-alpha-GlcNAc(PP-Dol)
PMID: 15945070, 16859551, 15148656, 12030331
Followed by: step 3

(3) Addition of the eighth mannose to the N-glycan precursor by ALG12
Inputs: DOLP-Man + (GlcNAc)2 (Man)7 (PP-Dol)1
Outputs: (GlcNAc)2 (Man)8 (PP-Dol)1 + DOLP
Takes place in: lumenal side of endoplasmic reticulum membrane
Catalysed by: ALG12 [endoplasmic reticulum membrane], mannosyltransferase activity (EC 2.4.1)
Where:
  (GlcNAc)2 (Man)8 (PP-Dol)1 = alpha-Man-(1->2)-alpha-Man-(1->2)-alpha-Man-(1->3)-[alpha-Man-(1->6)-[alpha-Man-(1->2)-alpha-Man-(1->3)]-alpha-Man-(1->6)]-beta-Man-(1->4)-beta-GlcNAc-(1->4)-alpha-GlcNAc(PP-Dol)
PMID: 11983712
Followed by: step 4

(4) Addition of the last mannose to the N-glycan precursor by ALG9
Inputs: DOLP-Man + (GlcNAc)2 (Man)8 (PP-Dol)1
Outputs: (GlcNAc)2 (Man)9 (PP-Dol)1 + DOLP
Takes place in: lumenal side of endoplasmic reticulum membrane
Catalysed by: ALG9 [endoplasmic reticulum membrane], alpha-1,2-mannosyltransferase activity (EC 2.4.1)
Where:
  (GlcNAc)2 (Man)9 (PP-Dol)1 = alpha-Man-(1->2)-alpha-Man-(1->2)-alpha-Man-(1->3)-[alpha-Man-(1->2)-alpha-Man-(1->3)-[alpha-Man-(1->2)-alpha-Man-(1->6)]-alpha-Man-(1->6)]-beta-Man-(1->4)-beta-GlcNAc-(1->4)-alpha-GlcNAc(PP-Dol)
PMID: 15945070, 16859551, 15148656, 12030331
Followed by: step 5

(5) Addition of the first glucose to the N-glycan precursor by ALG6
Inputs: DbGP + (GlcNAc)2 (Man)9 (PP-Dol)1
Outputs: DOLP + (Glc)1 (GlcNAc)2 (Man)9 (PP-Dol)1
Takes place in: lumenal side of endoplasmic reticulum membrane
Catalysed by: ALG6 [endoplasmic reticulum membrane], dolichyl-phosphate-glucose-glycolipid alpha-glucosyltransferase activity (EC 2.4.1)
Where:
  DbGP = dolichyl beta-D-glucosyl phosphate(1-)
  (Glc)1 (GlcNAc)2 (Man)9 (PP-Dol)1 = alpha-Gal-(1->3)-alpha-Glc-(1->3)-alpha-Man-(1->2)-alpha-Man-(1->2)-alpha-Man-(1->3)-[alpha-Man-(1->2)-alpha-Man-(1->3)-[alpha-Man-(1->2)-alpha-Man-(1->6)]-alpha-Man-(1->6)]-beta-Man-(1->4)-beta-GlcNAc-(1->4)-alpha-GlcNAc(PP-Dol)
PMID: 16007612, 10359825
Followed by: step 6

(6) Addition of a second glucose to the N-glycan precursor by ALG8
Inputs: DbGP + (Glc)1 (GlcNAc)2 (Man)9 (PP-Dol)1
Outputs: glycan G10599 + DOLP
Takes place in: lumenal side of endoplasmic reticulum membrane
Catalysed by: ALG8 [endoplasmic reticulum membrane], dolichyl-phosphate-glucose-glycolipid alpha-glucosyltransferase activity (EC 2.4.1)
PMID: 16007612, 15235028

(7) Addition of N-acetyl-D-glucosamine to Dolichyl phosphate
Inputs: DOLP [cytoplasmic side of endoplasmic reticulum membrane] + UDP-GlcNAc [cytosol]
Outputs: UMP [cytosol] + GlcNAcDOLDP [cytoplasmic side of endoplasmic reticulum membrane]
Catalysed by: DPAGT1 [endoplasmic reticulum membrane], UDP-N-acetylglucosamine-dolichyl-phosphate N-acetylglucosaminephosphotransferase activity (EC 2.7.8.15)
Where:
  UDP-GlcNAc = UDP-N-acetyl-alpha-D-glucosamine(2-)
  UMP = uridine 5'-monophosphate(2-)
  GlcNAcDOLDP = N-acetyl-D-glucosaminyldiphosphodolichol
PMID: 22742743, 12872255, 9451016
Follows, from another pathway: DOLK phosphorylates DCHOL to DOLP (in Synthesis of dolichyl-phosphate); DOLPP1 dephosphorylates DOLDP to DOLP (in Synthesis of dolichyl-phosphate); GlcNAc1P is dephosphorylated to UDP-N-acetyl-glucosamine (in Synthesis of UDP-N-acetyl-glucosamine)
Followed by: step 8

(8) ALG13:ALG14 transfers GlcNAc from UDP-GlcNAc to GlcNAcDOLP
Inputs: UDP-GlcNAc [cytosol] + GlcNAcDOLDP [cytoplasmic side of endoplasmic reticulum membrane]
Outputs: N,N'-DCDOLDP [cytoplasmic side of endoplasmic reticulum membrane] + UDP [cytosol]
Catalysed by: ALG13:ALG14 [endoplasmic reticulum membrane], N-acetylglucosaminyldiphosphodolichol N-acetylglucosaminyltransferase activity (EC 2.4.1.141)
Where:
  N,N'-DCDOLDP = diacetylchitobiosyldiphosphodolichol
  ALG13:ALG14 = complex of ALG14, alg13l
PMID: 16100110
Followed by: step 9

(9) Addition of the first mannose to the N-glycan precursor by ALG1
Inputs: N,N'-DCDOLDP [cytoplasmic side of endoplasmic reticulum membrane] + GDP-Man [cytosol]
Outputs: MDCDD [cytoplasmic side of endoplasmic reticulum membrane] + GDP [cytosol]
Catalysed by: ALG1 [endoplasmic reticulum membrane], chitobiosyldiphosphodolichol beta-mannosyltransferase activity (EC 2.4.1.142)
Where:
  GDP-Man = GDP-alpha-D-mannose(2-)
  MDCDD = beta-D-mannosyldiacetylchitobiosyldiphosphodolichol
PMID: 14973782, 14973778, 10704531, 14709599
Followed by: step 10

(10) Addition of a second mannose to the N-glycan precursor by ALG2
Inputs: MDCDD [cytoplasmic side of endoplasmic reticulum membrane] + GDP-Man [cytosol]
Outputs: GDP [cytosol] + (GlcNAc)2 (Man)2 (PP-Dol)1 [cytoplasmic side of endoplasmic reticulum membrane]
Catalysed by: ALG2 [endoplasmic reticulum membrane], alpha-1,3-mannosyltransferase activity (EC 2.4.1)
Where:
  (GlcNAc)2 (Man)2 (PP-Dol)1 = alpha-D-Man-(1->6)-beta-D-Man-(1->4)-beta-D-GlcNAc-(1->4)-D-GlcNAc(PP-Dol)
PMID: 12684507

Participating genes (sub-pathways included) (66): alg1, alg12, alg13l, alg14, alg2, alg3, alg5, alg6, alg8, alg9, amdhd2, cmas, ctsa, dhdds, dhrsx, dolk, dolpp1, dpagt1, dpm1, dpm2, dpm3, fcsk, fpgtl, gfpt1, gfpt2, gfus, glb1, gmds, gmppa, gmppb, gne, gnpnat1, hk1, mpi, mvd, nanp, nans, neu1, neu3, neu4, npl, pmm1, pmm2, renbp, slc17a5, slc35a1, slc35c1, srd5a3, st3gal1, st3gal2, st3gal3, st3gal4, st3gal6, st6gal1, st6gal2, st6galnac3, st6galnac4, st6galnac5, st6galnac6, st8sia1, st8sia2, st8sia3, st8sia4, st8sia5, st8sia6, uap1